MapMan bin: protein > synthesis > misc
Species: Chlamydomonas reinhardtii
Database: MapMan bin assignment (MapMan 3, JGI v5.5)
Identifier: 29.2.99
Parent bin: protein > synthesis

Genes assigned to this bin (3):
- CHLRE_17g729250v5 (uncharacterized protein)
- CHLRE_09g415240v5 (uncharacterized protein)
- CHLRE_09g415200v5 (uncharacterized protein)
